Tetrahydrofolate interconversion in Porphyromonas endodontalis ATCC 35406

Class: One-carbon metabolism. Proteins placed by automatic annotation (unreviewed entries).

Member: glycine hydroxymethyltransferase (EC 2.1.2.1). Genes: glyA (POREN0001_0886, C3J9W4)
  (6R)-5,10-methylene-5,6,7,8-tetrahydrofolate + glycine + H2O = (6S)-5,6,7,8-tetrahydrofolate + L-serine [RHEA:15481]
Member: formate--tetrahydrofolate ligase (EC 6.3.4.3). Genes: fhs (POREN0001_1356, C3J8B1)
  (6S)-5,6,7,8-tetrahydrofolate + formate + ATP = (6R)-10-formyltetrahydrofolate + ADP + phosphate [RHEA:20221]
Member: methylenetetrahydrofolate dehydrogenase (NADP(+)) (EC 1.5.1.5); methenyltetrahydrofolate cyclohydrolase (EC 3.5.4.9). Genes: folD (POREN0001_1403, C3J8F6)
  (6R)-5,10-methylene-5,6,7,8-tetrahydrofolate + NADP(+) = (6R)-5,10-methenyltetrahydrofolate + NADPH [RHEA:22812]
  (6R)-5,10-methenyltetrahydrofolate + H2O = (6R)-10-formyltetrahydrofolate + H(+) [RHEA:23700]
